# Quorum sensing - Gordonia pseudamarae
KEGG pathway gpd02024
Organism: Gordonia pseudamarae (Prokaryotes > Bacteria > Actinomycetota > Gordonia)
The steps and any description are KEGG's general ones. This genome's genes are matched to them by orthology.
Class: Cellular Processes > Cellular community - prokaryotes

Quorum sensing (QS) is a regulatory system that allows bacteria to share information about cell density and adjust gene expression accordingly. All QS bacteria produce and release chemical signal molecules called autoinducers (AIs) that increase in concentration as a function of cell density. The most commonly studied AIs belong to one of the following three categories: acylated homoserine lactones, also referred to as AI-1, used by Gram-negative bacteria; peptide signals, used by Gram-positive bacteria; and AI-2, used by both Gram-negative and Gram-positive bacteria. QS can be divided into at least 4 steps: production of AIs by the bacterial cell; release of AIs, either actively or passively, into the surrounding environment; recognition of AIs by specific receptors; and leading to changes in gene regulation once they exceed a threshold concentration. The processes controlled by QS include virulence, competence, conjugation, antibiotic production, motility, sporulation, and biofilm formation.

## Genes
- GII33_13075: anthranilate synthase component I [K01657; EC 4.1.3.27]
- GII33_06545: 3-deoxy-7-phosphoheptulonate synthase [K01626; EC 2.5.1.54]
- GII33_13490: 3-deoxy-7-phosphoheptulonate synthase class II [K01626; EC 2.5.1.54]
- GII33_03055: ABC transporter substrate-binding protein [K01999]
- GII33_03105: ABC transporter substrate-binding protein [K01999]
- GII33_03170: ABC transporter substrate-binding protein [K01999]
- GII33_04115: ABC transporter substrate-binding protein [K01999]
- GII33_04130: ABC transporter substrate-binding protein [K01999]
- GII33_04245: ABC transporter substrate-binding protein [K01999]
- GII33_12930: ABC transporter substrate-binding protein [K01999]
- GII33_12990: ABC transporter substrate-binding protein [K01999]
- GII33_21875: ABC transporter substrate-binding protein [K01999]
- GII33_22445: ABC transporter substrate-binding protein [K01999]
- GII33_12925: branched-chain amino acid ABC transporter permease [K01997]
- GII33_12920: branched-chain amino acid ABC transporter permease [K01998]
- GII33_04545: ATP-binding cassette domain-containing protein [K01995]
- GII33_12915: ATP-binding cassette domain-containing protein [K01995]
- GII33_13000: ATP-binding cassette domain-containing protein [K01995]
- GII33_03080: ATP-binding cassette domain-containing protein [K01996]
- GII33_04120: ATP-binding cassette domain-containing protein [K01996]
- GII33_04550: ATP-binding cassette domain-containing protein [K01996]
- GII33_12910: ATP-binding cassette domain-containing protein [K01996]
- GII33_13005: ATP-binding cassette domain-containing protein [K01996]
- GII33_21865: ATP-binding cassette domain-containing protein [K01996]
- GII33_22450: ATP-binding cassette domain-containing protein [K01996]
- GII33_08350: AMP-binding protein [K01897; EC 6.2.1.3]
- GII33_09715: AMP-binding protein [K01897; EC 6.2.1.3]
- GII33_09730: AMP-binding protein [K01897; EC 6.2.1.3]
- GII33_13530: AMP-binding protein [K01897; EC 6.2.1.3]
- GII33_15110: AMP-binding protein [K01897; EC 6.2.1.3]
- GII33_23145: AMP-binding protein [K01897; EC 6.2.1.3]
- GII33_20590: cyclic nucleotide-binding domain-containing protein [K10914]
- ribD (GII33_11815): bifunctional diaminohydroxyphosphoribosylaminopyrimidine deaminase/5-amino-6-(5-phosphoribosylamino)uracil reductase RibD [K11752; EC 3.5.4.26, 1.1.1.193]
- GII33_00390: ABC transporter substrate-binding protein [K02035]
- GII33_01490: ABC transporter substrate-binding protein [K02035]
- GII33_10480: ABC transporter substrate-binding protein [K02035]
- GII33_19135: ABC transporter substrate-binding protein [K02035]
- GII33_20965: ABC transporter substrate-binding protein [K02035]
- GII33_00330: ABC transporter permease subunit [K02033]
- GII33_00405: ABC transporter permease subunit [K02033]
- GII33_01495: ABC transporter permease subunit [K02033]
- GII33_19140: ABC transporter permease subunit [K02033]
- GII33_20970: ABC transporter permease subunit [K02033]
- GII33_01500: ABC transporter permease subunit [K02031]
- GII33_19145: ABC transporter permease subunit [K02034]
- GII33_20975: ABC transporter permease subunit [K02031]
- GII33_00325: ATP-binding cassette domain-containing protein [K02031]
- GII33_00395: ATP-binding cassette domain-containing protein [K02031]
- GII33_19150: ATP-binding cassette domain-containing protein [K02031]
- GII33_20985: ATP-binding cassette domain-containing protein [K02031]
- GII33_00400: ATP-binding cassette domain-containing protein [K02032]
- yidC (GII33_22675): membrane protein insertase YidC [K03217]
- secE (GII33_18460): preprotein translocase subunit SecE [K03073]
- secG (GII33_11745): preprotein translocase subunit SecG [K03075]
- secY (GII33_17065): preprotein translocase subunit SecY [K03076]
- yajC (GII33_10465): preprotein translocase subunit YajC [K03210]
- GII33_12380: accessory Sec system translocase SecA2 [K03070; EC 7.4.2.8]
- secA (GII33_16820): preprotein translocase subunit SecA [K03070; EC 7.4.2.8]
- ftsY (GII33_09180): signal recognition particle-docking protein FtsY [K03110]
- GII33_09200: signal recognition particle protein [K03106; EC 3.6.5.4]
